One subsystem of EMBL GEMs Donghicola eburneus DSM 29127, a genome-scale metabolic model of Donghicola eburneus DSM 29127: 4 reactions and 3 genes.
The model file names no subsystems; reactions are grouped by the subsystem or pathway that their identifiers have in BiGG, VMH, KEGG or MetaCyc, so a group may be only a fragment of its pathway.

- Nicotinamide adenine dinucleotide + R R 2 3 Butanediol <=> H+ + Nicotinamide adenine dinucleotide - reduced + R Acetoin in the cytosol. R R  butanediol dehydrogenase (EC 1.1.1.4), encoded by WP_092465110.1.
- ATP + Butyrate (n-C4:0) => ADP + Butanoyl phosphate in the cytosol. Butyrate kinase (EC 2.7.2.7), no gene assigned.
- Butanoyl-CoA + Phosphate <=> Coenzyme A + Butanoyl phosphate in the cytosol. Phosphate butyryltransferase (EC 2.3.1.19), encoded by WP_072706338.1.
- CO2 + H2O <=> H+ + Bicarbonate in the cytosol. HCO3 equilibration reaction (EC 4.2.1.1), encoded by WP_072708452.1 (can also be spontaneous).

Genes: WP_092465110.1, WP_072708452.1, WP_072706338.1

Subsystem: Butanoate metabolism